One subsystem of EMBL GEMs Erwinia tracheiphila PSU 1, a genome-scale metabolic model of Erwinia tracheiphila PSU 1: 3 reactions and 1 gene.
The model file names no subsystems; reactions are grouped by the subsystem or pathway that their identifiers have in BiGG, VMH, KEGG or MetaCyc, so a group may be only a fragment of its pathway.

1. Nicotinamide ribonucleotide phosphohydrolase, EC 3.1.3.5
   H2O + NMN → Phosphate + N Ribosylnicotinamide C11H15N2O5  (cytosol)
   Genes: WP_016191960.1

2. Nucleotide phosphatase, EC 2.4.2.1
   H+ + Nicotinate + Alpha-D-Ribose 1-phosphate → Phosphate + Nicotinate D-ribonucleoside  (cytosol)

3. Nicotinate D-ribonucleotide synthase (ATP), EC 2.7.1.173
   ATP + Nicotinate D-ribonucleoside → ADP + H+ + Nicotinate D-ribonucleotide  (cytosol)
   Genes: WP_016191960.1

Subsystem: NAD Metabolism